MapMan bin: Protein modification > phosphorylation > protein serine/threonine phosphatase superfamily > PPP Fe-Zn-dependent phosphatase families > PP7-class phosphatase
Species: Glycine max
Database: MapMan bin assignment (PLAZA 5.0)
Identifier: 18.4.25.1.6
Parent bin: Protein modification > phosphorylation > protein serine/threonine phosphatase superfamily > PPP Fe-Zn-dependent phosphatase families

Genes assigned to this bin (4):
Glyma.15G025732, LOC100779241, LOC100802851, LOC100810695
